# Biosynthesis of vancomycin group antibiotics - Actinobacteria bacterium
KEGG pathway abai01055
Organism: Actinobacteria bacterium (Prokaryotes > Bacteria > Actinomycetota > unclassified Actinomycetes)
The steps and any description are KEGG's general ones. This genome's genes are matched to them by orthology.
Only part of this genome's gene assignments is listed here.
Class: Metabolism > Metabolism of terpenoids and polyketides

Reactions:
- dTDP-glucose => dTDP-4-oxo-6-deoxy-D-glucose. dTDP-glucose <=> dTDP-4-oxo-6-deoxy-D-glucose + H2O (R06513, EC 4.2.1.46). Catalysed by dTDP-glucose 4,6-dehydratase: IMCC26256_111652, IMCC26256_111939.
- (S)-4-Hydroxymandelate => 4-Hydroxyphenylglyoxylate. (S)-4-Hydroxymandelate + Oxygen <=> 4-Hydroxyphenylglyoxylate + Hydrogen peroxide (R06633, EC 1.1.3.46). Catalysed by 4-hydroxymandelate oxidase: IMCC26256_11496.
